Organism: Pseudanabaena biceps PCC 7429. Proteins placed by automatic annotation (unreviewed entries).

Member: aconitate hydratase (EC 4.2.1.3); 2-methylisocitrate dehydratase (EC 4.2.1.99). Genes: Pse7429DRAFT_1512 (L8N2U0)
  citrate = D-threo-isocitrate [RHEA:10336]
  (2S,3R)-3-hydroxybutane-1,2,3-tricarboxylate = 2-methyl-cis-aconitate + H2O [RHEA:17941]

Pathway: propanoate degradation (organic acid metabolism) in Pseudanabaena biceps PCC 7429.
